Glycerolipid metabolism in Bacteroides congonensis (metagenomic species pangenome msp_0061)
Subsystem of Gut microbiome atlas model msp_0061, a genome-scale metabolic model of Bacteroides congonensis (metagenomic species pangenome msp_0061). It holds 13 reactions.
The model file names no subsystems; reactions are grouped by the subsystem or pathway that their identifiers have in BiGG, VMH, KEGG or MetaCyc, so a group may be only a fragment of its pathway.

1. ATP:glycerone phosphotransferase, EC 2.7.1.29
   ATP + Glycerone => ADP + Glycerone-phosphate  (cytosol)

2. Glycerol:NAD+ oxidoreductase, EC 1.1.1.1, 1.1.1.2, 1.1.1.21, 1.1.1.72
   NADH + H+ + D-Glyceraldehyde => NAD + Glycerol  (cytosol)

3. Glycerol:NADP+ oxidoreductase, EC 1.1.1.1, 1.1.1.2, 1.1.1.21, 1.1.1.72
   NADPH + H+ + D-Glyceraldehyde => NADP + Glycerol  (cytosol)

4. acyl-CoA:sn-glycerol-3-phosphate 1-O-acyltransferase, EC 2.3.1.15
   Glycerol-3-phosphate + Acyl-CoA => CoA + 1-Acyl-sn-glycerol 3-phosphate  (cytosol)

5. 1-acylglycerol-3-phosphate O-acyltransferase, EC 2.3.1.51
   1-Acyl-sn-glycerol 3-phosphate + Acyl-CoA => CoA + 1,2-diacyl-sn-glycerol 3-phosphate  (cytosol)

6. Phosphatidylglycerol:membrane-derived-oligosaccharide-D-glucose, EC 2.7.8.20
   Phosphatidylglycerol + Diglucosyl-diacylglycerol <=> 1,2-Diacyl-sn-glycerol + Glycerophosphoglycoglycerolipid  (cytosol)

7. ATP:1,2-diacylglycerol 3-phosphotransferase, EC 2.7.1.107
   ATP + 1,2-Diacyl-sn-glycerol => ADP + 1,2-diacyl-sn-glycerol 3-phosphate  (cytosol)

8. 1,2-Diacyl-sn-glycerol acylhydrolase, EC 3.1.1.3, 3.1.1.79
   H2O + 1,2-Diacyl-sn-glycerol => Carboxylic acid + H+ + Glyceride  (cytosol)

9. Glycerol-ester acylhydrolase, EC 3.1.1.23, 3.1.1.79
   H2O + Glyceride => Carboxylic acid + H+ + Glycerol  (cytosol)

10. Acyl-CoA:2-acylglycerol O-acyltransferase, EC 2.3.1.22
   Glyceride + Acyl-CoA => CoA + 1,2-Diacyl-sn-glycerol  (cytosol)

11. UDPglucose:1,2-diacylglycerol 3-D-glucosyltransferase, EC 2.4.1.157
   UDP-glucose + 1,2-Diacyl-sn-glycerol <=> UDP + Glcbeta1->3acyl2Gro  (cytosol)

12. UDP-sulfoquinovose:diacylglycerol alpha-D-sulfoquinovosyltransferase, EC 2.4.1.-
   UDP-6-sulfoquinovose + 1,2-Diacyl-sn-glycerol <=> UDP + SQDG  (cytosol)

13. Digalactosyl-diacylglycerol galactohydrolase, EC 3.2.1.22
   H2O + DGDG => Galactose + MGDG  (cytosol)